Organism: Propionimicrobium PCR01-08-3, genome GCF_030286045.1 (Actinomycetota); 3 of 6 orthologous groups of one pathway present.

- PpsA, Phosphoenolpyruvate synthase/pyruvate phosphate dikinase (COG0574; EC 2.7.9.1;EC 2.7.9.2): QQ658_RS00225 (WP_286025684.1, 881 aa), QQ658_RS02955 (WP_286026193.1, 465 aa), QQ658_RS02960 (WP_286026194.1, 278 aa), QQ658_RS10730 (WP_286024843.1, 908 aa), QQ658_RS14320 (WP_286025512.1, 848 aa)
- PckG, Phosphoenolpyruvate carboxykinase, GTP-dependent (COG1274; EC 4.1.1.32): QQ658_RS01355 (WP_286025895.1, 624 aa)
- SuhB, Archaeal fructose-1,6-bisphosphatase (COG0483; EC 3.1.3.11): QQ658_RS04430 (WP_286026462.1, 278 aa), QQ658_RS05470 (WP_286026648.1, 278 aa)
Not found in this genome: PckA (COG1866), Fbp (COG0158), FbpC (COG3855)

Pathway or system: Gluconeogenesis.
